Organism: Lupinus albus
Source: MapMan bin assignment (PLAZA 5.0)

Genes assigned to this bin (1):
- Lalb_Chr06g0174661

MapMan bin: Photosynthesis > photophosphorylation > photosystem II > photosynthetic acclimation > acclimation factor activities > acclimation factor (APE)
Identifier: 1.1.1.5.5.2
Parent bin: Photosynthesis > photophosphorylation > photosystem II > photosynthetic acclimation > acclimation factor activities
